Arginine biosynthesis in Eubacterium callanderi KIST612

Genome GCF_000152245.2 (Clostridia); 12 of 12 orthologous groups present.

- ArgA, N-acetylglutamate synthase (COG1246; EC 2.3.1.1): ELI_RS09715 (WP_013380532.1, 161 aa)
- ArgJ, Glutamate N-acetyltransferase (ornithine transacetylase) (COG1364; EC 2.3.1.1;EC 2.3.1.35): ELI_RS09490 (WP_013380484.1, 410 aa)
- ArgB, N-acetylglutamate kinase (COG0548; EC 2.7.2.8): ELI_RS09495 (WP_013380485.1, 298 aa)
- ArgC, N-acetyl-gamma-glutamylphosphate reductase (COG0002; EC 1.2.1.38): ELI_RS09485 (WP_013380483.1, 346 aa)
- ArgD, Acetylornithine aminotransferase (COG0160; EC 2.6.1.11): ELI_RS06705 (WP_013379837.1, 398 aa)
- ArgD, Acetylornithine aminotransferase (COG4992; EC 2.6.1.11;EC 2.6.1.17): ELI_RS09500 (WP_013380486.1, 394 aa)
- ArgE, Acetylornithine deacetylase (COG0624; EC 3.5.1.16): ELI_RS01330 (WP_013378648.1, 382 aa), ELI_RS05985 (WP_013379670.1, 448 aa), ELI_RS07740 (WP_013380066.1, 426 aa), ELI_RS10685 (WP_013380746.1, 436 aa), ELI_RS17540 (WP_013382169.1, 406 aa)
- CarA, Carbamoylphosphate synthase small subunit (COG0505; EC 6.3.5.5): ELI_RS17390 (WP_013382137.1, 370 aa)
- CarB, Carbamoylphosphate synthase large subunit (COG0458; EC 6.3.5.5): ELI_RS17385 (WP_013382136.1, 1068 aa)
- ArgF, Ornithine carbamoyltransferase (COG0078; EC 2.1.3.3): ELI_RS02620 (WP_013378930.1, 341 aa), ELI_RS10680 (WP_013380745.1, 399 aa)
- ArgG, Argininosuccinate synthase (COG0137; EC 6.3.4.5): ELI_RS09480 (WP_013380482.1, 413 aa)
- ArgH, Argininosuccinate lyase (COG0165; EC 4.3.2.1): ELI_RS09475 (WP_013380481.1, 459 aa)
